Organism: Trichophyton equinum CBS 127.97. Proteins placed by automatic annotation (unreviewed entries).

Sub-pathway: all-trans-phytoene from geranylgeranyl diphosphate
Step 1 of 1: 15-cis-phytoene synthase (EC 2.5.1.32); lycopene beta-cyclase (EC 5.5.1.19). Genes: TEQG_05597 (F2PXI1)
  2 (2E,6E,10E)-geranylgeranyl diphosphate = 15-cis-phytoene + 2 diphosphate [RHEA:34475]
  all-trans-lycopene = gamma-carotene [RHEA:32219]
  gamma-carotene = all-trans-beta-carotene [RHEA:32239]

Pathway: phytoene biosynthesis (carotenoid biosynthesis) in Trichophyton equinum CBS 127.97.
